RBM24
Organism: Homo sapiens

Predicted complexes listed under this subunit:
- PIK3IP1, RBM24 [hu.MAP3]
- RBM24, SERPINB13 [hu.MAP]